Chromatin organisation > post-translational histone modification > histone deacetylation > HD1 histone deacetylase family
Malus domestica, MapMan bin assignment (PLAZA 5.0)

Identifier: 12.3.2.1
Parent bin: Chromatin organisation > post-translational histone modification > histone deacetylation
Child terms with annotated genes: Chromatin organisation > post-translational histone modification > histone deacetylation > HD1 histone deacetylase family > class-I histone deacetylase activities (26); Chromatin organisation > post-translational histone modification > histone deacetylation > HD1 histone deacetylase family > class-II histone deacetylase (6); Chromatin organisation > post-translational histone modification > histone deacetylation > HD1 histone deacetylase family > class-III histone deacetylase (1)

Chromatin organisation > post-translational histone modification > histone deacetylation > HD1 histone deacetylase family > class-I histone deacetylase activities (26):
- MD06G1087400
- MD15G1290400
- MD12G1111500
- MD07G1176800
- MD03G1154900
- MD02G1179800
- MD17G1042600
- MD04G1070900
- MD15G1140800
- MD15G1032300
- MD16G1083700
- MD09G1041300
- MD05G1147700
- MD13G1084700
- MD05G1149000
- MD00G1131900
- MD03G1137300
- MD02G1197700
- MD10G1145400
- MD14G1173000
- MD15G1075300
- MD06G1167500
- MD14G1108300
- MD05G1146000
- MD01G1110800
- MD11G1159400

Chromatin organisation > post-translational histone modification > histone deacetylation > HD1 histone deacetylase family > class-II histone deacetylase (6):
- MD01G1005700
- MD03G1154900
- MD06G1202300
- MD06G1211800
- MD14G1211400
- MD14G1222300

Chromatin organisation > post-translational histone modification > histone deacetylation > HD1 histone deacetylase family > class-III histone deacetylase (1):
- MD08G1043300
